Unassigned in Bacillus flexus 27Col1 1E
Subsystem of AGORA2 Bacillus flexus 27Col1 1E, a genome-scale metabolic model of Bacillus flexus 27Col1 1E, version 2.01. It holds 5 reactions and 3 genes.

reaction | equation | compartment | EC | gene rule | PMID
Propanoate:CoA ligase (AMP-forming) irreversible | ATP + H+ + Propionate => Propinol adenylate + Diphosphate | cytosol | - | g.209156.CDS.2057 | -
Propinol Adenylate:Coa Ligase (AMP-Forming) Ec:6.2.1.17 Ec:6.2.1.1 | Propinol adenylate + CoA <=> AMP + H+ + Propanoyl-CoA | cytosol | 6.2.1.17 | g.209156.CDS.2057 | -
ATP:(R)-Glycerate 3-Phosphotransferase Ec:2.7.1.31 | ATP + D-glycerate => 3-Phospho-D-glycerate + ADP + H+ | cytosol | 2.7.1.31 | g.209156.CDS.3529 | -
Isocitrate:NADP+ Oxidoreductase (Decarboxylating) Ec:1.1.1.42 | Isocitrate + NADP+ <=> oxalatosuccinate(3-) + H+ + NADPH | cytosol | 1.1.1.42 | g.209156.CDS.2394 | -
Oxalosuccinate:NADP+ Oxidoreductase (Decarboxylating) Ec:1.1.1.42 | oxalatosuccinate(3-) + H+ => 2-Oxoglutarate + CO2 | cytosol | 1.1.1.42 | g.209156.CDS.2394 | -

Genes: g.209156.CDS.2394, g.209156.CDS.2057, g.209156.CDS.3529